# Purine metabolism - Parabacteroides absconsus
KEGG pathway pabc00230
Organism: Parabacteroides absconsus (Prokaryotes > Bacteria > Bacteroidota > Parabacteroides)
The steps and any description are KEGG's general ones. This genome's genes are matched to them by orthology.
Only part of this genome's gene assignments is listed here.
Class: Metabolism > Nucleotide metabolism

De novo purine biosynthesis, PRPP + glutamine => IMP (module M00048, partly present)
1. 5-Phospho-alpha-D-ribose 1-diphosphate + L-Glutamine => 5-Phosphoribosylamine. Reaction R01072.
2. 5-Phosphoribosylamine => 5'-Phosphoribosylglycinamide. ATP + 5-Phosphoribosylamine + Glycine <=> ADP + Orthophosphate + 5'-Phosphoribosylglycinamide (R04144, EC 6.3.4.13). Catalysed by phosphoribosylamine---glycine ligase: purD (NEE14_010755).
3. 5'-Phosphoribosylglycinamide => 5'-Phosphoribosyl-N-formylglycinamide. 10-Formyltetrahydrofolate + 5'-Phosphoribosylglycinamide <=> Tetrahydrofolate + 5'-Phosphoribosyl-N-formylglycinamide (R04325, EC 2.1.2.2). Catalysed by phosphoribosylglycinamide formyltransferase 1: purN (NEE14_010940).
4. 5'-Phosphoribosyl-N-formylglycinamide => 2-(Formamido)-N1-(5'-phosphoribosyl)acetamidine. ATP + 5'-Phosphoribosyl-N-formylglycinamide + L-Glutamine + H2O <=> ADP + Orthophosphate + 2-(Formamido)-N1-(5'-phosphoribosyl)acetamidine + L-Glutamate (R04463, EC 6.3.5.3). Catalysed by phosphoribosylformylglycinamidine synthase: purL (NEE14_013775).
5. 2-(Formamido)-N1-(5'-phosphoribosyl)acetamidine => Aminoimidazole ribotide. Reaction R04208.
6. Aminoimidazole ribotide => 5-Carboxyamino-1-(5-phospho-D-ribosyl)imidazole. Reaction R07404.
7. 5-Carboxyamino-1-(5-phospho-D-ribosyl)imidazole <=> 1-(5-Phospho-D-ribosyl)-5-amino-4-imidazolecarboxylate (R07405, EC 5.4.99.18). Catalysed by 5-(carboxyamino)imidazole ribonucleotide mutase: purE (NEE14_012180).
8. 1-(5-Phospho-D-ribosyl)-5-amino-4-imidazolecarboxylate <=> 1-(5'-Phosphoribosyl)-5-amino-4-(N-succinocarboxamide)-imidazole. Reaction R04591.
9. 1-(5'-Phosphoribosyl)-5-amino-4-(N-succinocarboxamide)-imidazole <=> 1-(5'-Phosphoribosyl)-5-amino-4-imidazolecarboxamide. 1-(5'-Phosphoribosyl)-5-amino-4-(N-succinocarboxamide)-imidazole <=> Fumarate + 1-(5'-Phosphoribosyl)-5-amino-4-imidazolecarboxamide (R04559, EC 4.3.2.2). Catalysed by adenylosuccinate lyase: purB (NEE14_008875).
10. 1-(5'-Phosphoribosyl)-5-amino-4-imidazolecarboxamide => 1-(5'-Phosphoribosyl)-5-formamido-4-imidazolecarboxamide. 10-Formyltetrahydrofolate + 1-(5'-Phosphoribosyl)-5-amino-4-imidazolecarboxamide <=> Tetrahydrofolate + 1-(5'-Phosphoribosyl)-5-formamido-4-imidazolecarboxamide (R04560, EC 2.1.2.3). Catalysed by phosphoribosylaminoimidazolecarboxamide formyltransferase / IMP cyclohydrolase: purH (NEE14_014600).
11. 1-(5'-Phosphoribosyl)-5-formamido-4-imidazolecarboxamide <=> IMP. IMP + H2O <=> 1-(5'-Phosphoribosyl)-5-formamido-4-imidazolecarboxamide (R01127, EC 3.5.4.10). Catalysed by phosphoribosylaminoimidazolecarboxamide formyltransferase / IMP cyclohydrolase: purH.

Adenine ribonucleotide degradation, AMP => Urate (module M00958, partly present)
1. AMP => IMP. Reaction R00181.
2. IMP => Inosine. IMP + H2O <=> Inosine + Orthophosphate (R01126, EC 3.1.3.5). Catalysed by 5'/3'-nucleotidase: surE (NEE14_012665).
3. From the substrate of step 1: AMP => Adenosine. AMP + H2O <=> Adenosine + Orthophosphate (R00183, EC 3.1.3.5). Catalysed by 5'/3'-nucleotidase: surE.
4. Adenosine => Inosine. Adenosine + H2O <=> Inosine + Ammonia (R01560, EC 3.5.4.4). Catalysed by purine-nucleoside/S-methyl-5'-thioadenosine phosphorylase / adenosine deaminase: pgeF (NEE14_008020).
5. Inosine <=> Hypoxanthine. Inosine + Orthophosphate <=> Hypoxanthine + alpha-D-Ribose 1-phosphate (R01863, EC 2.4.2.1). Catalysed by purine-nucleoside/S-methyl-5'-thioadenosine phosphorylase / adenosine deaminase: pgeF.
6. Hypoxanthine => Xanthine. Reaction R01768 or R01769.
7. Xanthine => Urate. Reaction R02103 or R02107.

Guanine ribonucleotide biosynthesis, IMP => GDP,GTP (module M00050, partly present)
1. IMP => Xanthosine 5'-phosphate. Reaction R01130.
2. Xanthosine 5'-phosphate => GMP. ATP + Xanthosine 5'-phosphate + Ammonia <=> AMP + Diphosphate + GMP (R01230, EC 6.3.5.2). Catalysed by GMP synthase (glutamine-hydrolysing): guaA (NEE14_015280). Alternatively: ATP + Xanthosine 5'-phosphate + L-Glutamine + H2O <=> AMP + Diphosphate + GMP + L-Glutamate (R01231, EC 6.3.5.2). Catalysed by GMP synthase (glutamine-hydrolysing): guaA.
3. GMP <=> GDP. ATP + GMP <=> ADP + GDP (R00332, EC 2.7.4.8). Catalysed by guanylate kinase: gmk (NEE14_000725).
4. GDP <=> GTP. Reaction R00330.

Guanine ribonucleotide degradation, GMP => Urate (module M00959, partly present)
1. GMP => Guanosine. GMP + H2O <=> Guanosine + Orthophosphate (R01227, EC 3.1.3.5). Catalysed by 5'/3'-nucleotidase: surE.
2. Guanosine <=> Guanine. Guanosine + Orthophosphate <=> Guanine + alpha-D-Ribose 1-phosphate (R02147, EC 2.4.2.1). Catalysed by purine-nucleoside/S-methyl-5'-thioadenosine phosphorylase / adenosine deaminase: pgeF.
3. Guanine => Xanthine. Guanine + H2O <=> Xanthine + Ammonia (R01676, EC 3.5.4.3). Catalysed by guanine deaminase: guaD (NEE14_002870).
4. Xanthine => Urate. Reaction R02103 or R02107.

Further reactions
  5-Hydroxyisourate => 5-Hydroxy-2-oxo-4-ureido-2,5-dihydro-1H-imidazole-5-carboxylate. 5-Hydroxyisourate + H2O <=> 5-Hydroxy-2-oxo-4-ureido-2,5-dihydro-1H-imidazole-5-carboxylate (R06601, EC 3.5.2.17). Catalysed by 5-hydroxyisourate hydrolase: uraH (NEE14_008390).
  N6-(1,2-Dicarboxyethyl)-AMP => AMP. N6-(1,2-Dicarboxyethyl)-AMP <=> Fumarate + AMP (R01083, EC 4.3.2.2). Catalysed by adenylosuccinate lyase: purB.
  Hypoxanthine => IMP. IMP + Diphosphate <=> Hypoxanthine + 5-Phospho-alpha-D-ribose 1-diphosphate (R01132, EC 2.4.2.8). Catalysed by hypoxanthine phosphoribosyltransferase: NEE14_008005.
  dAMP <=> Deoxyadenosine. dAMP + H2O <=> Deoxyadenosine + Orthophosphate (R02088, EC 3.1.3.5). Catalysed by 5'/3'-nucleotidase: surE.
  Adenosine <=> Adenine. Adenosine + Orthophosphate <=> Adenine + alpha-D-Ribose 1-phosphate (R01561, EC 2.4.2.1). Catalysed by purine-nucleoside/S-methyl-5'-thioadenosine phosphorylase / adenosine deaminase: pgeF.
  Xanthine => Xanthosine 5'-phosphate. Xanthosine 5'-phosphate + Diphosphate <=> Xanthine + 5-Phospho-alpha-D-ribose 1-diphosphate (R02142, EC 2.4.2.22, 2.4.2.8). Catalysed by hypoxanthine phosphoribosyltransferase: NEE14_008005; xanthine phosphoribosyltransferase: xpt (NEE14_014720).
  Xanthosine 5'-phosphate => Xanthosine. Xanthosine 5'-phosphate + H2O <=> Xanthosine + Orthophosphate (R02719, EC 3.1.3.5). Catalysed by 5'/3'-nucleotidase: surE.
  Guanine => GMP. GMP + Diphosphate <=> Guanine + 5-Phospho-alpha-D-ribose 1-diphosphate (R01229, EC 2.4.2.22, 2.4.2.8). Catalysed by hypoxanthine phosphoribosyltransferase: NEE14_008005; xanthine phosphoribosyltransferase: xpt.
  dGMP <=> Deoxyguanosine. dGMP + H2O <=> Deoxyguanosine + Orthophosphate (R01968, EC 3.1.3.5). Catalysed by 5'/3'-nucleotidase: surE.
  dGMP <=> dGDP. ATP + dGMP <=> ADP + dGDP (R02090, EC 2.7.4.8). Catalysed by guanylate kinase: gmk.
  N6-Succino-2-amino-2'-deoxyadenylate => dZMP. N6-Succino-2-amino-2'-deoxyadenylate <=> dZMP + Fumarate (R12851, EC 4.3.2.2). Catalysed by adenylosuccinate lyase: purB.
  dZMP => dZDP. dZMP + ATP <=> dZDP + ADP (R12852, EC 2.7.4.8). Catalysed by guanylate kinase: gmk.
  dGTP => Deoxyguanosine. dGTP + H2O <=> Deoxyguanosine + Triphosphate (R01856, EC 3.1.5.1). Catalysed by dGTPase: dgt (NEE14_010325).
  GTP => Guanosine 3'-diphosphate 5'-triphosphate. ATP + GTP <=> AMP + Guanosine 3'-diphosphate 5'-triphosphate (R00429, EC 2.7.6.5). Catalysed by GTP diphosphokinase / guanosine-3',5'-bis(diphosphate) 3'-diphosphatase: NEE14_007345.
  Guanosine 3',5'-bis(diphosphate) <=> GDP. Guanosine 3',5'-bis(diphosphate) + H2O <=> GDP + Diphosphate (R00336, EC 3.1.7.2). Catalysed by GTP diphosphokinase / guanosine-3',5'-bis(diphosphate) 3'-diphosphatase: NEE14_007345.
  ADP-ribose => D-Ribose 5-phosphate. ADP-ribose + H2O <=> AMP + D-Ribose 5-phosphate (R01054, EC 3.6.1.13, 3.6.1.-). Catalysed by ADP-ribose diphosphatase: NEE14_012980.
  alpha-D-Ribose 1-phosphate <=> D-Ribose 5-phosphate (R01057, EC 5.4.2.2). Catalysed by phosphoglucomutase: NEE14_004895.
  2',3'-Cyclic AMP => 3'-AMP. 2',3'-Cyclic AMP + H2O <=> 3'-AMP (R03537, EC 3.1.4.16). Catalysed by 2',3'-cyclic-nucleotide 2'-phosphodiesterase / 3'-nucleotidase: NEE14_007550.
  3'-AMP => Adenosine. 3'-AMP + H2O <=> Adenosine + Orthophosphate (R01562, EC 3.1.3.6). Catalysed by 2',3'-cyclic-nucleotide 2'-phosphodiesterase / 3'-nucleotidase: NEE14_007550; 5'/3'-nucleotidase: surE.
  2',3'-Cyclic GMP => Guanosine 3'-phosphate. 2',3'-Cyclic GMP + H2O <=> Guanosine 3'-phosphate (R05135, EC 3.1.4.16). Catalysed by 2',3'-cyclic-nucleotide 2'-phosphodiesterase / 3'-nucleotidase: NEE14_007550.
  Guanosine 3'-phosphate => Guanosine. Guanosine 3'-phosphate + H2O <=> Guanosine + Orthophosphate (R02148, EC 3.1.3.6). Catalysed by 2',3'-cyclic-nucleotide 2'-phosphodiesterase / 3'-nucleotidase: NEE14_007550; 5'/3'-nucleotidase: surE.
  Sulfate => Adenylyl sulfate. ATP + Sulfate <=> Diphosphate + Adenylyl sulfate (R00529, EC 2.7.7.4). Catalysed by sulfate adenylyltransferase subunit 1: cysN (NEE14_001720); sulfate adenylyltransferase subunit 2: cysD (NEE14_001710).
  Adenylyl sulfate => 3'-Phosphoadenylyl sulfate. ATP + Adenylyl sulfate <=> ADP + 3'-Phosphoadenylyl sulfate (R00509, EC 2.7.1.25). Catalysed by adenylylsulfate kinase: cysC (NEE14_001705).
